AMP biosynthesis via salvage pathway in Desulfomicrobium apsheronum

Class: Purine metabolism. Proteins placed by automatic annotation (unreviewed entries).

Sub-pathway: AMP from ADP
Step 1 of 1: adenylate kinase (EC 2.7.4.3). Genes: adk (SAMN04488082_12262, A0A1I3Z5C2)
  AMP + ATP = 2 ADP [RHEA:12973]
